A KEGG organism pathway
Organism: Aotus nancymaae (Ma's night monkey) (Eukaryotes > Animals > Mammals > Primates)
Genes are placed on KEGG's reference pathway by orthology. The organism may not use every step.

[Reactions]
- Succinate + Quinone => Fumarate + Hydroquinone. Quinone + Succinate <=> Hydroquinone + Fumarate (R02164, EC 1.3.5.1). Catalysed by succinate dehydrogenase (ubiquinone) flavoprotein subunit: SDHA (105707686); succinate dehydrogenase (ubiquinone) iron-sulfur subunit: SDHB (105708497); succinate dehydrogenase (ubiquinone) cytochrome b560 subunit: SDHC (105715311); succinate dehydrogenase (ubiquinone) membrane anchor subunit: SDHD (105729614).
- Ubiquinone + NADH + H+ => Ubiquinol + NAD+. Ubiquinone + NADH + H+ + 4 H+ <=> Ubiquinol + NAD+ + 4 H+ (R11945, EC 7.1.1.2). Catalysed by NADH-ubiquinone oxidoreductase chain 1: ND1 (13230279); NADH-ubiquinone oxidoreductase chain 2: ND2 (13230267); NADH-ubiquinone oxidoreductase chain 3: ND3 (13230273); NADH-ubiquinone oxidoreductase chain 4: ND4 (13230275); NADH-ubiquinone oxidoreductase chain 4L: ND4L (13230274); NADH-ubiquinone oxidoreductase chain 5: ND5 (13230276); NADH-ubiquinone oxidoreductase chain 6: ND6 (13230277); NADH dehydrogenase (ubiquinone) Fe-S protein 1: NDUFS1 (105712845); NADH dehydrogenase (ubiquinone) Fe-S protein 2: NDUFS2 (105715319); NADH dehydrogenase (ubiquinone) Fe-S protein 3: NDUFS3 (105717357); NADH dehydrogenase (ubiquinone) Fe-S protein 7: NDUFS7 (105705995); NADH dehydrogenase (ubiquinone) Fe-S protein 8: NDUFS8 (105717665); NADH dehydrogenase (ubiquinone) flavoprotein 1: NDUFV1 (105717626); NADH dehydrogenase (ubiquinone) flavoprotein 2: NDUFV2 (105713201).
- Ubiquinone + Succinate <=> Ubiquinol + Fumarate (R13223, EC 1.3.5.1). Catalysed by succinate dehydrogenase (ubiquinone) flavoprotein subunit: SDHA; succinate dehydrogenase (ubiquinone) iron-sulfur subunit: SDHB.

[Other genes on the map]
- 105714482: cytochrome b-c1 complex subunit Rieske, mitochondrial [K00411; EC 7.1.1.8]
- CYTB (13230278): ubiquinol-cytochrome c reductase cytochrome b subunit [K00412]
- 105731524: ubiquinol-cytochrome c reductase cytochrome c1 subunit [K00413]
- 105727662: ubiquinol-cytochrome c reductase core subunit 1 [K00414]
- 105705476: cytochrome b-c1 complex subunit 2, mitochondrial [K00415]
- 105705029: ubiquinol-cytochrome c reductase subunit 6 [K00416]
- 110568351: cytochrome b-c1 complex subunit 7-like [K00417]
- 105710684: ubiquinol-cytochrome c reductase subunit 8 [K00418]
- 105725803: ubiquinol-cytochrome c reductase subunit 9 [K00419]
- 105706155: ubiquinol-cytochrome c reductase subunit 10 [K00420]
- PPA2 (105706290): inorganic pyrophosphatase [K01507; EC 3.6.1.1]
- PPA1 (105722654): inorganic pyrophosphatase [K01507; EC 3.6.1.1]
- ATP4A (105707158): H+/K+-exchanging ATPase subunit alpha [K01542; EC 7.2.2.19]
- ATP4B (105729756): H+/K+-exchanging ATPase subunit beta [K01543; EC 7.2.2.19]
- ATP12A (105704902): non-gastric H+/K+-exchanging ATPase [K01544; EC 7.2.2.19]
- ATP8 (13230270): F-type H+-transporting ATPase subunit 8 [K02125]
- ATP6 (13230271): F-type H+-transporting ATPase subunit a [K02126]
- ATP5PB (105727937): F-type H+-transporting ATPase subunit b [K02127]
- 105727537: LOW QUALITY PROTEIN: ATP synthase F(0) complex subunit C1, mitochondrial-like [K02128]
- ATP5MC3 (105730600): ATP synthase F(0) complex subunit C3, mitochondrial [K02128]
- ATP5ME (110567952): F-type H+-transporting ATPase subunit e [K02129]
- 110569531: F-type H+-transporting ATPase subunit e [K02129]
- ATP5PF (105732668): F-type H+-transporting ATPase subunit 6 [K02131]
- ATP5F1A (105708988): F-type H+-transporting ATPase subunit alpha [K02132]
- ATP5F1B (105715964): F-type H+-transporting ATPase subunit beta [K02133; EC 7.1.2.2]
- ATP5F1D (105705963): F-type H+-transporting ATPase subunit delta [K02134]
- ATP5F1E (105727569): F-type H+-transporting ATPase subunit epsilon [K02135]
- ATP5F1C (105710878): F-type H+-transporting ATPase subunit gamma [K02136]
- ATP5PO (105712818): F-type H+-transporting ATPase subunit O [K02137]
- ATP5PD (105718138): ATP synthase subunit d, mitochondrial [K02138]
- 135276359: ATP synthase subunit d, mitochondrial-like [K02138]
- ATP6V1H (105710528): V-type H+-transporting ATPase subunit H [K02144]
- ATP6V1A (105724990): V-type H+-transporting ATPase subunit A [K02145; EC 7.1.2.2]
- ATP6V0D1 (105727986): V-type H+-transporting ATPase subunit d [K02146]
- ATP6V0D2 (105730018): V-type H+-transporting ATPase subunit d [K02146]
- ATP6V1B2 (105705392): V-type H+-transporting ATPase subunit B [K02147]
- ATP6V1B1 (105733312): V-type H+-transporting ATPase subunit B [K02147]
- 135277197: V-type H+-transporting ATPase subunit B [K02147]
- ATP6V1C2 (105707754): V-type H+-transporting ATPase subunit C [K02148]
- ATP6V1C1 (105709345): V-type H+-transporting ATPase subunit C [K02148]
- 105733430: V-type H+-transporting ATPase subunit C [K02148]
- 135268391: V-type H+-transporting ATPase subunit C [K02148]
- ATP6V1D (105707194): V-type H+-transporting ATPase subunit D [K02149]
- ATP6V1E1 (105718504): V-type H+-transporting ATPase subunit E [K02150]
- ATP6V1E2 (105731822): V-type H+-transporting ATPase subunit E [K02150]
- ATP6V1F (105732067): V-type H+-transporting ATPase subunit F [K02151]
- ATP6V1G2 (105706398): V-type H+-transporting ATPase subunit G [K02152]
- 105714941: V-type H+-transporting ATPase subunit G [K02152]
- ATP6V1G3 (105722021): V-type H+-transporting ATPase subunit G [K02152]
- ATP6V1G1 (105723712): V-type H+-transporting ATPase subunit G [K02152]
- 105727359: V-type H+-transporting ATPase subunit G [K02152]
- 105723200: V-type proton ATPase subunit e 1-like [K02153]
- ATP6V0E1 (105723251): V-type proton ATPase subunit e 1 [K02153]
- 110568809: V-type proton ATPase subunit e 1-like [K02153]
- ATP6V0A1 (105711174): V-type H+-transporting ATPase subunit a [K02154]
- ATP6V0A2 (105713449): V-type H+-transporting ATPase subunit a [K02154]
- ATP6V0A4 (105713638): V-type H+-transporting ATPase subunit a [K02154]
- TCIRG1 (105717632): V-type H+-transporting ATPase subunit a [K02154]
- ATP6V0C (105709829): V-type H+-transporting ATPase 16kDa proteolipid subunit [K02155]
- 105714732: V-type H+-transporting ATPase 16kDa proteolipid subunit [K02155]
- 105717178: V-type H+-transporting ATPase 16kDa proteolipid subunit [K02155]
- COX1 (13230268): cytochrome c oxidase subunit 1 [K02256; EC 7.1.1.9]
- 105717698: heme o synthase [K02257; EC 2.5.1.141]
- COX15 (105708193): heme a synthase [K02259; EC 1.17.99.9]
- 105725020: cytochrome c oxidase assembly protein subunit 17 [K02260]
- COX3 (13230272): cytochrome c oxidase subunit 3 [K02262]
- 105706430: cytochrome c oxidase subunit 5b [K02265]
- 135277983: cytochrome c oxidase subunit 7A2, mitochondrial-like [K02270]
- 110567955: cytochrome c oxidase subunit 7C, mitochondrial-like [K02272]
- 110568535: cytochrome c oxidase subunit 7C, mitochondrial-like [K02272]
- 110568740: cytochrome c oxidase subunit 7C, mitochondrial-like [K02272]
- 110569136: cytochrome c oxidase subunit 7C, mitochondrial-like [K02272]
- ATP6V0B (105705069): V-type H+-transporting ATPase 21kDa proteolipid subunit [K03661]
- ATP6AP1 (105727262): V-type H+-transporting ATPase S1 subunit [K03662]
- NDUFS4 (105715279): NADH dehydrogenase (ubiquinone) Fe-S protein 4 [K03937]
- NDUFS6 (105733058): NADH dehydrogenase (ubiquinone) Fe-S protein 6 [K03939]
- NDUFV3 (105711996): NADH dehydrogenase (ubiquinone) flavoprotein 3 [K03944]
- NDUFA1 (105733324): NADH dehydrogenase (ubiquinone) 1 alpha subcomplex subunit 1 [K03945]
- 110568991: NADH dehydrogenase (ubiquinone) 1 alpha subcomplex subunit 1 [K03945]
- 105722682: NADH dehydrogenase (ubiquinone) 1 alpha subcomplex subunit 2 [K03946]
- NDUFA2 (105728415): NADH dehydrogenase (ubiquinone) 1 alpha subcomplex subunit 2 [K03946]
- NDUFA3 (105732520): NADH dehydrogenase (ubiquinone) 1 alpha subcomplex subunit 3 [K03947]
- 110568308: NADH dehydrogenase (ubiquinone) 1 alpha subcomplex subunit 3 [K03947]
- COXFA4 (105716168): cytochrome c oxidase subunit NDUFA4 [K03948]
- NDUFA7 (105706101): NADH dehydrogenase (ubiquinone) 1 alpha subcomplex subunit 7 [K03951]
- 105715306: NADH dehydrogenase (ubiquinone) 1 alpha subcomplex subunit 7 [K03951]
- NDUFA8 (105721237): NADH dehydrogenase (ubiquinone) 1 alpha subcomplex subunit 8 [K03952]
- NDUFA9 (105727533): NADH dehydrogenase (ubiquinone) 1 alpha subcomplex subunit 9 [K03953]
- NDUFA10 (105725848): NADH dehydrogenase (ubiquinone) 1 alpha subcomplex subunit 10 [K03954]
- NDUFAB1 (105725604): NADH dehydrogenase (ubiquinone) 1 alpha/beta subcomplex 1, acyl-carrier protein [K03955]
- 105726714: NADH dehydrogenase (ubiquinone) 1 alpha/beta subcomplex 1, acyl-carrier protein [K03955]
- NDUFA11 (105706020): NADH dehydrogenase (ubiquinone) 1 alpha subcomplex subunit 11 [K03956]
- NDUFB1 (105717774): NADH dehydrogenase (ubiquinone) 1 beta subcomplex subunit 1 [K03957]
- 105711098: NADH dehydrogenase (ubiquinone) 1 beta subcomplex subunit 2 [K03958]
- NDUFB2 (105713648): NADH dehydrogenase (ubiquinone) 1 beta subcomplex subunit 2 [K03958]
- NDUFB4 (105725009): NADH dehydrogenase (ubiquinone) 1 beta subcomplex subunit 4 [K03960]
- NDUFB5 (105730827): NADH dehydrogenase (ubiquinone) 1 beta subcomplex subunit 5 [K03961]
- NDUFB6 (105718781): NADH dehydrogenase (ubiquinone) 1 beta subcomplex subunit 6 [K03962]
- NDUFB7 (105720979): NADH dehydrogenase (ubiquinone) 1 beta subcomplex subunit 7 [K03963]
- 105718780: NADH dehydrogenase [ubiquinone] 1 beta subcomplex subunit 8, mitochondrial-like [K03964]
- NDUFB9 (105716805): NADH dehydrogenase (ubiquinone) 1 beta subcomplex subunit 9 [K03965]
- NDUFB10 (105709783): NADH dehydrogenase (ubiquinone) 1 beta subcomplex subunit 10 [K03966]
- NDUFC1 (105710739): NADH dehydrogenase (ubiquinone) 1 subunit C1 [K03967]
- 105715458: NADH dehydrogenase (ubiquinone) 1 subunit C2 [K03968]
- NDUFC2 (110568463): NADH dehydrogenase (ubiquinone) 1 subunit C2 [K03968]
- 105708290: cytochrome c, somatic-like [K08738]
- 105717753: cytochrome c [K08738]
- 105718311: cytochrome c, somatic-like [K08738]
- 105726165: cytochrome c-like [K08738]
- 105727063: cytochrome c, somatic-like [K08738]
- 105732154: cytochrome c-like [K08738]
- 135270409: cytochrome c-like [K08738]
- 135271980: cytochrome c [K08738]
- NDUFB11 (105734546): NADH dehydrogenase (ubiquinone) 1 beta subcomplex subunit 11 [K11351]
- NDUFA12 (105728880): NADH dehydrogenase (ubiquinone) 1 alpha subcomplex subunit 12 [K11352]
- NDUFA13 (105710946): NADH dehydrogenase (ubiquinone) 1 alpha subcomplex subunit 13 [K11353]

The pathway described above: Oxidative phosphorylation - Aotus nancymaae (Ma's night monkey)
KEGG pathway anan00190
Class: Metabolism > Energy metabolism

[Modules complete in this genome]
- NADH:ubiquinone oxidoreductase, mitochondria (M00142)
- NADH dehydrogenase (ubiquinone) Fe-S protein/flavoprotein complex, mitochondria (M00143)
- Succinate dehydrogenase (ubiquinone) (M00148)
- Cytochrome bc1 complex respiratory unit (M00151)
- Cytochrome bc1 complex (M00152)
- F-type ATPase, eukaryotes (M00158)
- V-type ATPase, eukaryotes (M00160)
